L-cysteine biosynthesis in Kribbella jejuensis

Class: Amino-acid biosynthesis. Proteins placed by automatic annotation (unreviewed entries).

Sub-pathway: L-cysteine from L-homocysteine and L-serine
Step 1 of 2: cystathionine beta-synthase (EC 4.2.1.22). Genes: FB475_1601 (A0A542EQ53)
  L-homocysteine + L-serine = L,L-cystathionine + H2O [RHEA:10112]
